Organism: Thalassolituus maritimus. Proteins placed by automatic annotation (unreviewed entries).

Member: phosphatidylglycerol--prolipoprotein diacylglyceryl transferase (EC 2.5.1.145). Genes: lgt (SAMN05421686_10269, A0A1N7JK52)
  L-cysteinyl-[prolipoprotein] + a 1,2-diacyl-sn-glycero-3-phospho-(1'-sn-glycerol) = an S-1,2-diacyl-sn-glyceryl-L-cysteinyl-[prolipoprotein] + sn-glycerol 1-phosphate + H(+) [RHEA:56712]

Pathway: lipoprotein biosynthesis (diacylglyceryl transfer) (protein modification) in Thalassolituus maritimus.
